FMN biosynthesis in Limimaricola soesokkakensis

Class: Cofactor biosynthesis. Proteins placed by automatic annotation (unreviewed entries).

Sub-pathway: FMN from riboflavin (ATP route)
Step 1 of 1: riboflavin kinase (EC 2.7.1.26); FAD synthase (EC 2.7.7.2). Genes: CLV79_104187 (A0A1X6Z6F1)
  riboflavin + ATP = FMN + ADP + H(+) [RHEA:14357]
  FMN + ATP + H(+) = FAD + diphosphate [RHEA:17237]
